pyrimidine deoxyribonucleotides de novo biosynthesis III in Saccharina japonica
Subsystem of sjapgem S.japonica carotenoid curated, a genome-scale metabolic model of Saccharina japonica. It holds 8 reactions and 847 genes.

reaction | equation | compartment | EC | gene rule | PMID
dTMP kinase | ATP + dTMP -> dTDP + ADP | cytosol | - | SJ01455 | -
nucleoside diphosphate kinase | dTDP + ATP -> ADP + dTTP | cytosol | - | (SJ10125) or (SJ21816) or (SJ07124) or (SJ16893) or (SJ08159) or (SJ21705) or (SJ21967) or (SJ20794) or (SJ20076) | -
nucleoside-triphosphatase | H2O + CTP -> H+ + phosphate + CDP | cytosol | - | (SJ18611) or (SJ04996) or (SJ11453) or (SJ22622) or (SJ11642) or (SJ21527) or (SJ03100) or (SJ03101) or (SJ13884) or (SJ06700) or (SJ06701) or (SJ12971) or (SJ13881) or (SJ12472) or (SJ12471) or (SJ06649) or (SJ06648) or (SJ06647) or (SJ20997) or (SJ06883) or (SJ06158) or (SJ17497) or (SJ10057) or (SJ08586) or (SJ15144) or (SJ02426) or (SJ02568) or (SJ02564) or (SJ02565) or (SJ02566) or (SJ02567) or (SJ05316) or (SJ06159) or (SJ12967) or (SJ12969) or (SJ12968) or (SJ06160) or (SJ20998) or (SJ17498) or (SJ12468) or (SJ12469) or (SJ15131) or (SJ08588) or (SJ22429) or (SJ06894) or (SJ06892) or (SJ06893) or (SJ20999) or (SJ04136) or (SJ16159) or (SJ09467) or (SJ11060) or (SJ14862) or (SJ14918) or (SJ07982) or (SJ13877) or (SJ01795) or (SJ17309) or (SJ11425) or (SJ20866) or (SJ07726) or (SJ05623) or (SJ03059) or (SJ18687) or (SJ08820) or (SJ22214) or (SJ12788) or (SJ16850) or (SJ21054) or (SJ15209) or (SJ12647) or (SJ04318) or (SJ16221) or (SJ20700) or (SJ02939) or (SJ12418) or (SJ00154) or (SJ05569) or (SJ20236) or (SJ03763) or (SJ03976) or (SJ18851) or (SJ15686) or (SJ13512) or (SJ04206) or (SJ12115) or (SJ03371) or (SJ08578) or (SJ05947) or (SJ09893) or (SJ17429) or (SJ08461) or (SJ17750) or (SJ12283) or (SJ13207) or (SJ01391) or (SJ15619) or (SJ18328) or (SJ05555) or (SJ05870) or (SJ16937) or (SJ21801) or (SJ20193) or (SJ15546) or (SJ20510) or (SJ20707) or (SJ15816) or (SJ08968) or (SJ19609) or (SJ10238) or (SJ20805) or (SJ05669) or (SJ00082) or (SJ05713) or (SJ14910) or (SJ02413) or (SJ04843) or (SJ04842) or (SJ01401) or (SJ08527) or (SJ02233) or (SJ04587) or (SJ06595) or (SJ06077) or (SJ03652) or (SJ07343) or (SJ03681) or (SJ11729) or (SJ16076) or (SJ08875) or (SJ18423) or (SJ19829) or (SJ01462) or (SJ08551) or (SJ18614) or (SJ15396) or (SJ00542) or (SJ19455) or (SJ08465) or (SJ10779) or (SJ08382) or (SJ01139) or (SJ03056) or (SJ14357) or (SJ00693) or (SJ22215) or (SJ00100) or (SJ19115) or (SJ09731) or (SJ22436) or (SJ19154) or (SJ01154) or (SJ04429) or (SJ13120) or (SJ12934) or (SJ21741) or (SJ13119) or (SJ12191) or (SJ00015) or (SJ21902) or (SJ08697) or (SJ04245) or (SJ01407) or (SJ13233) or (SJ15767) or (SJ16627) or (SJ15002) or (SJ09186) or (SJ21800) or (SJ18797) or (SJ21781) or (SJ09885) or (SJ03683) or (SJ13368) or (SJ03924) or (SJ08650) or (SJ21802) or (SJ18425) or (SJ14341) or (SJ21399) or (SJ09466) or (SJ21433) or (SJ19003) or (SJ17619) or (SJ17622) or (SJ10260) or (SJ10486) or (SJ01956) or (SJ10165) or (SJ20156) or (SJ13814) or (SJ04098) or (SJ20991) or (SJ16346) or (SJ20523) or (SJ14158) or (SJ06382) or (SJ18662) or (SJ05395) or (SJ10719) or (SJ15552) or (SJ11489) or (SJ18625) or (SJ16378) or (SJ22151) or (SJ16959) or (SJ01790) or (SJ17633) or (SJ05636) or (SJ08828) or (SJ15008) or (SJ19729) or (SJ16806) or (SJ11043) or (SJ06593) or (SJ22621) or (SJ01882) or (SJ11786) or (SJ22083) or (SJ11065) or (SJ22496) or (SJ08648) or (SJ00578) or (SJ13438) or (SJ16025) or (SJ12281) or (SJ05252) or (SJ12840) or (SJ02316) or (SJ00612) or (SJ11360) or (SJ18507) or (SJ14633) or (SJ21646) or (SJ14245) or (SJ15496) or (SJ06601) or (SJ11621) or (SJ05312) or (SJ07052) or (SJ02796) or (SJ08036) or (SJ16628) or (SJ19147) or (SJ13806) or (SJ10859) or (SJ18015) or (SJ16737) or (SJ15312) or (SJ14047) or (SJ21586) or (SJ16437) or (SJ22253) or (SJ10842) or (SJ01628) or (SJ16629) or (SJ11725) or (SJ13974) or (SJ10491) or (SJ07479) or (SJ12453) or (SJ00643) or (SJ16653) or (SJ02643) or (SJ09116) or (SJ13882) or (SJ17245) or (SJ05456) or (SJ20685) or (SJ08124) or (SJ20726) or (SJ00511) or (SJ12925) or (SJ02537) or (SJ02793) or (SJ09460) or (SJ05603) or (SJ10233) or (SJ17143) or (SJ19599) or (SJ05314) or (SJ07117) or (SJ19612) or (SJ14230) or (SJ10144) or (SJ17133) or (SJ01632) or (SJ00807) or (SJ08268) or (SJ12172) or (SJ05156) or (SJ03350) or (SJ22219) or (SJ07159) or (SJ09604) or (SJ18865) or (SJ19377) or (SJ09522) or (SJ15271) or (SJ01332) or (SJ15826) or (SJ08835) or (SJ04425) or (SJ17407) or (SJ06374) or (SJ20484) or (SJ16814) or (SJ16519) or (SJ12334) or (SJ13176) or (SJ20709) or (SJ03463) or (SJ09750) or (SJ04783) or (SJ02240) or (SJ00076) or (SJ14074) or (SJ09130) or (SJ12675) or (SJ00626) or (SJ10001) or (SJ18578) or (SJ07645) or (SJ13260) or (SJ05971) or (SJ07135) or (SJ16951) or (SJ01030) or (SJ03058) or (SJ13429) or (SJ10485) or (SJ08046) or (SJ20994) or (SJ15902) or (SJ12507) or (SJ17426) or (SJ04629) or (SJ17703) or (SJ20081) or (SJ12810) or (SJ15153) or (SJ00685) or (SJ04504) or (SJ11871) or (SJ14993) or (SJ15809) or (SJ22472) or (SJ19534) or (SJ13742) or (SJ10525) or (SJ18671) or (SJ11598) or (SJ16350) or (SJ01809) or (SJ09811) or (SJ12145) or (SJ16137) or (SJ07163) or (SJ20612) or (SJ09753) or (SJ15532) or (SJ16371) or (SJ13208) or (SJ03475) or (SJ07049) or (SJ02993) or (SJ06102) or (SJ02123) or (SJ02673) or (SJ03882) or (SJ00477) or (SJ20667) or (SJ01791) or (SJ11916) or (SJ07344) or (SJ13775) or (SJ16042) or (SJ18090) or (SJ16666) or (SJ20057) or (SJ12415) or (SJ15445) or (SJ01379) or (SJ02499) or (SJ04989) or (SJ06253) or (SJ14053) or (SJ14535) or (SJ00086) or (SJ13032) or (SJ21392) or (SJ09520) or (SJ22250) or (SJ10166) or (SJ20728) or (SJ22101) or (SJ21913) or (SJ06445) or (SJ00642) or (SJ01517) or (SJ00577) or (SJ07504) or (SJ18000) or (SJ08976) or (SJ04240) or (SJ10202) or (SJ05605) or (SJ10761) or (SJ02232) or (SJ00160) or (SJ21633) or (SJ06477) or (SJ16375) or (SJ19269) or (SJ10320) or (SJ03370) or (SJ02065) or (SJ14813) or (SJ03809) or (SJ10155) or (SJ20270) or (SJ02274) or (SJ12898) or (SJ21645) or (SJ05465) or (SJ03714) or (SJ06724) or (SJ06261) or (SJ20668) or (SJ04389) or (SJ20055) or (SJ01523) or (SJ12703) or (SJ14467) or (SJ19904) or (SJ14149) or (SJ11685) or (SJ12498) or (SJ19021) or (SJ14167) or (SJ17631) or (SJ13883) or (SJ12744) or (SJ03219) or (SJ01775) or (SJ08024) or (SJ09115) or (SJ19613) or (SJ14697) or (SJ07828) or (SJ22196) or (SJ21493) or (SJ22252) or (SJ14162) or (SJ19870) or (SJ19027) or (SJ21393) or (SJ05510) or (SJ14131) or (SJ14869) or (SJ03662) or (SJ05160) or (SJ14536) or (SJ01608) or (SJ08973) or (SJ02783) or (SJ03647) or (SJ02423) or (SJ20056) or (SJ16196) or (SJ03975) or (SJ07491) or (SJ14938) or (SJ06087) or (SJ11812) or (SJ21329) or (SJ06116) or (SJ10182) or (SJ17644) or (SJ13758) or (SJ18136) or (SJ18014) or (SJ03775) or (SJ21354) or (SJ13575) or (SJ05253) or (SJ20683) or (SJ00387) or (SJ11726) or (SJ04760) or (SJ13030) or (SJ09958) or (SJ16129) or (SJ12580) or (SJ07608) or (SJ02644) or (SJ08396) or (SJ14940) or (SJ04208) or (SJ03995) or (SJ19508) or (SJ08827) or (SJ06193) or (SJ05871) or (SJ21718) or (SJ16678) or (SJ14157) or (SJ04908) or (SJ10180) or (SJ21133) or (SJ20428) or (SJ06911) or (SJ16382) or (SJ19261) or (SJ04242) or (SJ04722) or (SJ16216) or (SJ10020) or (SJ19262) or (SJ08236) or (SJ20699) or (SJ03965) or (SJ21061) or (SJ05927) or (SJ21587) or (SJ06109) or (SJ02518) or (SJ21580) or (SJ14994) or (SJ18734) or (SJ10078) or (SJ15471) or (SJ14361) or (SJ08753) or (SJ18962) or (SJ15854) or (SJ20366) or (SJ09035) or (SJ09169) or (SJ04845) or (SJ12327) or (SJ21096) or (SJ12990) or (SJ19415) or (SJ15900) or (SJ13528) or (SJ10366) or (SJ20357) or (SJ09339) or (SJ19423) or (SJ18124) or (SJ01762) or (SJ13293) or (SJ02536) or (SJ17141) or (SJ01439) or (SJ22251) or (SJ17477) or (SJ19531) or (SJ00152) or (SJ21438) or (SJ07829) or (SJ12165) or (SJ09368) or (SJ16038) or (SJ01283) or (SJ17302) or (SJ11801) or (SJ10133) or (SJ21809) or (SJ03610) or (SJ08750) or (SJ17427) or (SJ20724) or (SJ00103) or (SJ05601) or (SJ20122) or (SJ12267) or (SJ20269) or (SJ05282) or (SJ06264) or (SJ10618) or (SJ20710) or (SJ08120) or (SJ13811) or (SJ05367) or (SJ03082) or (SJ16369) or (SJ00675) or (SJ15623) or (SJ03721) or (SJ14111) or (SJ08886) or (SJ05159) or (SJ13780) or (SJ15929) or (SJ13774) or (SJ01897) or (SJ00087) or (SJ03905) or (SJ21814) or (SJ01881) or (SJ01156) or (SJ11030) or (SJ00294) or (SJ19610) or (SJ01805) or (SJ03651) or (SJ09723) or (SJ03902) or (SJ17079) or (SJ19605) or (SJ11470) or (SJ14026) or (SJ09668) or (SJ16611) or (SJ05686) or (SJ15185) or (SJ01138) or (SJ03241) or (SJ15145) or (SJ02980) or (SJ12936) or (SJ14303) or (SJ07521) or (SJ10680) or (SJ05263) or (SJ01853) or (SJ08796) or (SJ16962) or (SJ22092) or (SJ17511) or (SJ13923) or (SJ10632) or (SJ12546) or (SJ15440) or (SJ06991) or (SJ15091) or (SJ16370) or (SJ18002) or (SJ14028) or (SJ03955) or (SJ12171) or (SJ17068) or (SJ04794) or (SJ20706) or (SJ01270) or (SJ14720) or (SJ16377) or (SJ06256) or (SJ19801) or (SJ03623) or (SJ03048) or (SJ19444) or (SJ12192) or (SJ00716) or (SJ19087) or (SJ21677) or (SJ15073) or (SJ17971) or (SJ07885) or (SJ09892) or (SJ15980) or (SJ09468) or (SJ19167) or (SJ00836) or (SJ01706) or (SJ01282) or (SJ15901) or (SJ02680) or (SJ19800) or (SJ16239) or (SJ04736) or (SJ15074) or (SJ20458) or (SJ18981) or (SJ14696) or (SJ05179) or (SJ18612) or (SJ01441) or (SJ14406) or (SJ17858) or (SJ00893) or (SJ08144) or (SJ04253) or (SJ15007) or (SJ02548) or (SJ01249) or (SJ16927) or (SJ04564) or (SJ06559) or (SJ06003) or (SJ02461) or (SJ22156) or (SJ10371) or (SJ07116) or (SJ12270) or (SJ15768) or (SJ14254) or (SJ03227) or (SJ04255) or (SJ05908) or (SJ22618) or (SJ20422) or (SJ19937) or (SJ16373) or (SJ16187) or (SJ17871) or (SJ06650) or (SJ06858) or (SJ17838) or (SJ13683) or (SJ10589) or (SJ04085) or (SJ15705) or (SJ00842) or (SJ19571) or (SJ09392) or (SJ03901) or (SJ10941) or (SJ21069) or (SJ02517) or (SJ07273) or (SJ04766) or (SJ11567) or (SJ14054) or (SJ03921) or (SJ20227) or (SJ15533) or (SJ09066) or (SJ17701) or (SJ20339) or (SJ15240) or (SJ11094) or (SJ21779) or (SJ17281) or (SJ02376) or (SJ06410) or (SJ19798) or (SJ00793) or (SJ19334) or (SJ18830) or (SJ08269) or (SJ16599) or (SJ14038) or (SJ14156) or (SJ01014) or (SJ03774) or (SJ13116) or (SJ06172) or (SJ09078) or (SJ00359) or (SJ07846) or (SJ00546) or (SJ20827) or (SJ09429) or (SJ05145) or (SJ03193) or (SJ02856) or (SJ13174) or (SJ16805) or (SJ08914) or (SJ13495) or (SJ16568) or (SJ04987) or (SJ18670) or (SJ18661) or (SJ06685) or (SJ14025) or (SJ06110) or (SJ08769) or (SJ19166) or (SJ00518) or (SJ17686) or (SJ08226) or (SJ03828) or (SJ10927) or (SJ20996) or (SJ11538) or (SJ15439) or (SJ13805) or (SJ13507) or (SJ08783) or (SJ00789) or (SJ08362) or (SJ20268) or (SJ13033) or (SJ08883) or (SJ16998) or (SJ21036) or (SJ09465) or (SJ08589) or (SJ12144) or (SJ07746) or (SJ18320) or (SJ17621) or (SJ00161) or (SJ18537) or (SJ02977) or (SJ11614) or (SJ01356) or (SJ19604) or (SJ11196) or (SJ04981) or (SJ13464) or (SJ19626) or (SJ11658) or (SJ15784) or (SJ17685) or (SJ07210) or (SJ20527) or (SJ20513) or (SJ07886) or (SJ19892) or (SJ16188) or (SJ12470) or (SJ20192) or (SJ07240) or (SJ10231) or (SJ00538) | -
CDP reductase | CDP + a reduced thioredoxin -> dCDP + an oxidized thioredoxin + H2O | cytosol | - | (SJ18284) or (SJ21120) or (SJ20794) or (SJ17066) or (SJ03697) or (SJ16809) or (SJ21121) or (SJ14458) or (SJ03698) | -
nucleoside diphosphate kinase | dCDP + ATP -> ADP + dCTP | cytosol | - | (SJ08159) or (SJ21705) or (SJ21816) or (SJ16893) or (SJ10125) or (SJ07124) or (SJ21967) or (SJ20794) or (SJ20076) | -
UDP reductase | UDP + a reduced thioredoxin -> dUDP + an oxidized thioredoxin + H2O | cytosol | - | (SJ18284) or (SJ21120) or (SJ20794) or (SJ17066) or (SJ03697) or (SJ16809) or (SJ21121) or (SJ14458) or (SJ03698) | -
dUDP kinase | dUDP + ATP -> dUTP + ADP | cytosol | - | (SJ10125) or (SJ21816) or (SJ07124) or (SJ16893) or (SJ08159) or (SJ21705) or (SJ21967) or (SJ20794) or (SJ20076) | -
nucleotide diphosphatase | dUTP + H2O -> H+ + dUMP + diphosphate | cytosol | - | (SJ12893) or (SJ04934) or (SJ22529) or (SJ19893) or (SJ07337) or (SJ19894) or (SJ12166) or (SJ08856) or (SJ08998) | -